Organism: Hordeum vulgare
Source: MapMan bin assignment (PLAZA 5.0)

Genes assigned to this bin (1):
- Horvu_MOREX_1H01G302200

MapMan bin: Amino acid metabolism > degradation > methionine > methionine gamma-lyase
Identifier: 4.2.9.1
Parent bin: Amino acid metabolism > degradation > methionine
